AGORA2 Lachnospiraceae nov ERR2230050: Pyrimidine catabolism
Organism: Lachnospiraceae nov ERR2230050
14 reactions and 11 genes.
Reactions are grouped by the subsystem they have in other AGORA2 strains.

1. DCMP Deaminase, EC 3.5.4.12
   dCMP + H2O + H+ <=> dUMP + Ammonium  (cytoplasm)
   Genes: ERR2230050.contigs.RAST.CDS.4624
   Rhea 22927; KEGG R01663; MetaNetX MNXR97185

2. 5-Nucleotidase (dUMP), EC 3.1.3.5, 3.1.3.89
   dUMP + H2O => Deoxyuridine + phosphate  (cytoplasm)
   Genes: ERR2230050.contigs.RAST.CDS.1961
   Rhea 29358; KEGG R02102; MetaNetX MNXR102028

3. Dihydropyrimidinase (5, 6-Dihydrouracil), EC 3.5.2.2
   5,6-dihydrouracil + H2O => N-carbamoyl-beta-alaninate + H+  (cytoplasm)
   Genes: ERR2230050.contigs.RAST.CDS.3032 or ERR2230050.contigs.RAST.CDS.2544 or ERR2230050.contigs.RAST.CDS.5635
   Rhea 16124; KEGG R02269; MetaNetX MNXR97432

4. Dihydropyrimidinase (Dihydrothymine), EC 3.5.2.2
   5,6-dihydrothymine + H2O => 3-Ureidoisobutyrate + H+  (cytoplasm)
   Genes: ERR2230050.contigs.RAST.CDS.5635 or ERR2230050.contigs.RAST.CDS.2544 or ERR2230050.contigs.RAST.CDS.3032
   MetaNetX MNXR97433

5. DUTP Diphosphatase, EC 3.6.1.-, 3.6.1.23, 3.6.1.9
   dUTP + H2O => dUMP + H+ + Diphosphate  (cytoplasm)
   Genes: ERR2230050.contigs.RAST.CDS.3160
   Rhea 10251; KEGG R02100; MetaNetX MNXR97822

6. 5-Nucleotidase (dCMP), EC 3.1.3.5, 3.1.3.89
   dCMP + H2O => Deoxycytidine + phosphate  (cytoplasm)
   Genes: ERR2230050.contigs.RAST.CDS.1961
   Rhea 29366; KEGG R01664; MetaNetX MNXR102033

7. Deoxycytidine Deaminase, EC 3.5.4.5
   Deoxycytidine + H2O + H+ => Deoxyuridine + Ammonium  (cytoplasm)
   Genes: ERR2230050.contigs.RAST.CDS.2126
   Rhea 13436; KEGG R02485; MetaNetX MNXR97207

8. 5-Nucleotidase (CMP), EC 3.1.3.5, 3.1.3.91
   CMP + H2O => Cytidine + phosphate  (cytoplasm)
   Genes: ERR2230050.contigs.RAST.CDS.1961
   Rhea 29370; KEGG R00511; MetaNetX MNXR102034

9. Cytidine Deaminase, EC 3.5.4.5
   Cytidine + H2O + H+ => Ammonium + Uridine  (cytoplasm)
   Genes: ERR2230050.contigs.RAST.CDS.2126
   Rhea 16072; KEGG R01878; MetaNetX MNXR97039

10. Pyrimidine-Nucleoside Phosphorylase (Uracil), EC 2.4.2.2, 2.4.2.3
   phosphate + Uridine <=> alpha-D-Ribose 1-phosphate + uracil  (cytoplasm)
   Genes: ERR2230050.contigs.RAST.CDS.2127 or ERR2230050.contigs.RAST.CDS.1601
   Rhea 24391; KEGG R01876; MetaNetX MNXR103377

11. pyrimidine nucleoside phosphorylase cytosine, EC 2.4.2.2
   cytosine + alpha-D-Ribose 1-phosphate <=> Cytidine + phosphate  (cytoplasm)
   Genes: ERR2230050.contigs.RAST.CDS.2127
   MetaNetX MNXR4547

12. 5-Nucleotidase (dTMP), EC 3.1.3.35, 3.1.3.5, 3.1.3.89
   dTMP + H2O => phosphate + Thymidine  (cytoplasm)
   Genes: ERR2230050.contigs.RAST.CDS.1961
   Rhea 11083; KEGG R01569; MetaNetX MNXR102035

13. P1,P4-Bis(5-nucleosyl)-tetraphosphate nucleotidohydrolase, EC 3.6.1.17
   H2O + P1,P4-Bis(5-uridyl) tetraphosphate; UppppU <=> 2 H+ + UMP + UTP  (cytoplasm)
   Genes: ERR2230050.contigs.RAST.CDS.5202 or ERR2230050.contigs.RAST.CDS.2733
   MetaNetX MNXR73713

14. 5-Nucleotidase (UMP), EC 3.1.3.5
   H2O + UMP => phosphate + Uridine  (cytoplasm)
   Genes: ERR2230050.contigs.RAST.CDS.1961
   Rhea 29362; KEGG R00963; MetaNetX MNXR102032

Genes: ERR2230050.contigs.RAST.CDS.2126, ERR2230050.contigs.RAST.CDS.4624, ERR2230050.contigs.RAST.CDS.3032, ERR2230050.contigs.RAST.CDS.2544, ERR2230050.contigs.RAST.CDS.5635, ERR2230050.contigs.RAST.CDS.3160, ERR2230050.contigs.RAST.CDS.1961, ERR2230050.contigs.RAST.CDS.2127, ERR2230050.contigs.RAST.CDS.1601, ERR2230050.contigs.RAST.CDS.5202, ERR2230050.contigs.RAST.CDS.2733